Butanoate metabolism - Desulfolithobacter dissulfuricans
KEGG pathway ddu00650
Organism: Desulfolithobacter dissulfuricans (Prokaryotes > Bacteria > Thermodesulfobacteriota > Desulfolithobacter)
Projected from a reference pathway through KEGG orthologs, so not all of it need apply to this organism.
Class: Metabolism > Carbohydrate metabolism

## Reactions
- Succinate semialdehyde => Succinate. Succinate semialdehyde + NAD+ + H2O <=> Succinate + NADH + H+ (R00713, EC 1.2.1.16). Catalysed by succinate-semialdehyde dehydrogenase / glutarate-semialdehyde dehydrogenase: davD (GF1_22000).
- Succinate semialdehyde => Succinate. Succinate semialdehyde + NADP+ + H2O <=> Succinate + NADPH + H+ (R00714, EC 1.2.1.16, 1.2.1.79). Catalysed by succinate-semialdehyde dehydrogenase / glutarate-semialdehyde dehydrogenase: davD.
- Succinate <=> Fumarate. Quinone + Succinate <=> Hydroquinone + Fumarate (R02164, EC 1.3.5.1). Catalysed by succinate dehydrogenase flavoprotein subunit: sdhA (GF1_11240); succinate dehydrogenase iron-sulfur subunit: GF1_11230.
- Pyruvate => (S)-2-Acetolactate. (S)-2-Acetolactate + CO2 <=> 2 Pyruvate (R00226, EC 2.2.1.6). Catalysed by acetolactate synthase I/II/III large subunit: ilvB-2 (GF1_20130), GF1_24020; acetolactate synthase I/III small subunit: ilvN (GF1_20140).
- Pyruvate => Acetyl-CoA. 2 Reduced ferredoxin + Acetyl-CoA + CO2 + 2 H+ <=> 2 Oxidized ferredoxin + Pyruvate + CoA (R01196, EC 1.2.7.1, 1.2.7.11). Catalysed by 2-oxoglutarate/2-oxoacid ferredoxin oxidoreductase subunit alpha: GF1_14420; 2-oxoglutarate/2-oxoacid ferredoxin oxidoreductase subunit beta: GF1_14430; pyruvate-ferredoxin/flavodoxin oxidoreductase: por (GF1_20380).

## Compounds on the reference map, across all species
Pyruvate; Acetyl-CoA; L-Glutamate; 2-Oxoglutarate; Succinate; Succinyl-CoA; Fumarate; Methanol; Butanoyl-CoA; Acetoacetate; Acetone; Succinate semialdehyde; Butanoic acid; Acetoacetyl-CoA; 4-Aminobutanoate; (S)-3-Hydroxy-3-methylglutaryl-CoA; (R)-Malate; Diacetyl; (R)-Acetoin; Crotonoyl-CoA; 4-Hydroxybutanoic acid; (R)-3-Hydroxybutanoate; (S)-3-Hydroxybutanoyl-CoA; Maleic acid; Butanal; (S)-Acetoin; Propan-2-ol; Vinylacetyl-CoA; Glutaconyl-1-CoA; Butanoylphosphate; 2-Hydroxyglutarate; (R,R)-Butane-2,3-diol; (S,S)-Butane-2,3-diol; 2-Hydroxyglutaryl-CoA; (R)-3-Hydroxybutanoyl-CoA; (R)-3-((R)-3-Hydroxybutanoyloxy)butanoate; (S)-2-Acetolactate; 1-Butanol; Poly-beta-hydroxybutyrate; 3-Butynoate; 3-Butyn-1-al; 3-Butyn-1-ol; 4-Hydroxybutyryl-CoA; Methyl acetate; meso-2,3-Butanediol; Propane; Butane

## Related pathways
- Glycolysis / Gluconeogenesis; Citrate cycle (TCA cycle); Alanine, aspartate and glutamate metabolism; Arginine and proline metabolism; Pyruvate metabolism; Vitamin B6 metabolism
